Type V secretion system in Luteithermobacter gelatinilyticus MEBiC09520

Genome GCF_005849285.1 (Alphaproteobacteria); 1 of 4 orthologous groups present.

- TamB, Autotransporter translocation and assembly protein TamB (COG2911): FE788_RS02810 (WP_138379209.1, 1467 aa)
Not found in this genome: FhaC (COG2831), Hia (COG5295), EstA (COG5571)
